MapMan bin: Coenzyme metabolism > biotin biosynthesis > 7-keto-8-aminopelargonic acid (KAPA) synthase
Species: Eucalyptus grandis
Database: MapMan bin assignment (PLAZA 5.0)
Identifier: 7.6.1
Parent bin: Coenzyme metabolism > biotin biosynthesis

Genes assigned to this bin (1):
- LOC104424357 (8-amino-7-oxononanoate synthase)
